AMP biosynthesis via de novo pathway in Candidatus Weimeria bifida

Class: Purine metabolism. Proteins placed by automatic annotation (unreviewed entries).

Sub-pathway: AMP from IMP
Step 1 of 2: adenylosuccinate synthase (EC 6.3.4.4). Genes: purA (FRC54_07180, A0A6N7J261)
  IMP + L-aspartate + GTP = N(6)-(1,2-dicarboxyethyl)-AMP + GDP + phosphate + 2 H(+) [RHEA:15753]
Step 2 of 2: adenylosuccinate lyase (EC 4.3.2.2). Genes: FRC54_07230 (A0A6N7J273)
  (2S)-2-[5-amino-1-(5-phospho-beta-D-ribosyl)imidazole-4-carboxamido]succinate = 5-amino-1-(5-phospho-beta-D-ribosyl)imidazole-4-carboxamide + fumarate [RHEA:23920]
  N(6)-(1,2-dicarboxyethyl)-AMP = fumarate + AMP [RHEA:16853]
